Pathway: Galactose metabolism - Vibrio campbellii ATCC BAA-1116
KEGG pathway vha00052
Organism: Vibrio campbellii ATCC BAA-1116 (Prokaryotes > Bacteria > other Gammaproteobacteria > Vibrio)
Genes are placed on KEGG's reference pathway by orthology. The organism may not use every step.
Class: Metabolism > Carbohydrate metabolism

Galactose degradation, Leloir pathway, galactose => alpha-D-glucose-1P (module M00632, complete in this genome)
Step 1: D-Galactose <=> alpha-D-Galactose (R10619, EC 5.1.3.3). Catalysed by aldose 1-epimerase: VIBHAR_03326.
Step 2: alpha-D-Galactose => alpha-D-Galactose 1-phosphate. ATP + alpha-D-Galactose <=> ADP + alpha-D-Galactose 1-phosphate (R01092, EC 2.7.1.6). Catalysed by galactokinase: VIBHAR_03327.
Step 3: alpha-D-Galactose 1-phosphate + UDP-glucose <=> UDP-alpha-D-galactose + D-Glucose 1-phosphate. UDP-glucose + alpha-D-Galactose 1-phosphate <=> D-Glucose 1-phosphate + UDP-alpha-D-galactose (R00955, EC 2.7.7.12). Catalysed by UDPglucose--hexose-1-phosphate uridylyltransferase: VIBHAR_03329.
Step 4: UDP-alpha-D-galactose <=> UDP-glucose. UDP-glucose <=> UDP-alpha-D-galactose (R00291, EC 5.1.3.2). Catalysed by UDP-glucose 4-epimerase: VIBHAR_03331, VIBHAR_05793.

Further reactions
- D-Tagatose 6-phosphate <=> D-Tagatose 1,6-bisphosphate. D-Tagatose 6-phosphate + ATP <=> D-Tagatose 1,6-bisphosphate + ADP (R03236, EC 2.7.1.11). Catalysed by 6-phosphofructokinase 1: VIBHAR_00145.
- D-Tagatose 6-phosphate <=> D-Tagatose 1,6-bisphosphate. CTP + D-Tagatose 6-phosphate <=> CDP + D-Tagatose 1,6-bisphosphate (R03237, EC 2.7.1.11). Catalysed by 6-phosphofructokinase 1: VIBHAR_00145.
- D-Tagatose 6-phosphate <=> D-Tagatose 1,6-bisphosphate. UTP + D-Tagatose 6-phosphate <=> UDP + D-Tagatose 1,6-bisphosphate (R03238, EC 2.7.1.11). Catalysed by 6-phosphofructokinase 1: VIBHAR_00145.
- D-Tagatose 6-phosphate <=> D-Tagatose 1,6-bisphosphate. ITP + D-Tagatose 6-phosphate <=> IDP + D-Tagatose 1,6-bisphosphate (R03239, EC 2.7.1.11). Catalysed by 6-phosphofructokinase 1: VIBHAR_00145.
- Lactose => alpha-D-Glucose + D-Galactose. Lactose + H2O <=> alpha-D-Glucose + D-Galactose (R01678, EC 3.2.1.23). Catalysed by evolved beta-galactosidase subunit alpha: VIBHAR_03337; evolved beta-galactosidase subunit beta: VIBHAR_03338.
- alpha-D-Galactosyl-(1->3)-1D-myo-inositol <=> D-Galactose + myo-Inositol. alpha-D-Galactosyl-(1->3)-1D-myo-inositol + H2O <=> myo-Inositol + D-Galactose (R01194, EC 3.2.1.22). Catalysed by alpha-galactosidase: VIBHAR_01858.
- Raffinose => Sucrose. Raffinose + H2O <=> D-Galactose + Sucrose (R01103, EC 3.2.1.22). Catalysed by alpha-galactosidase: VIBHAR_01858.
- Melibiose => D-Galactose + D-Glucose. Melibiose + H2O <=> D-Galactose + D-Glucose (R01101, EC 3.2.1.22). Catalysed by alpha-galactosidase: VIBHAR_01858.
- Stachyose => D-Galactose + Raffinose. Stachyose + H2O <=> Raffinose + D-Galactose (R03634, EC 3.2.1.22). Catalysed by alpha-galactosidase: VIBHAR_01858.
- D-Gal alpha 1->6D-Gal alpha 1->6D-Glucose => Melibiose + D-Galactose. D-Gal alpha 1->6D-Gal alpha 1->6D-Glucose + H2O <=> D-Galactose + Melibiose (R05549, EC 3.2.1.22). Catalysed by alpha-galactosidase: VIBHAR_01858.
- D-Glucose 1-phosphate <=> UDP-glucose. UTP + D-Glucose 1-phosphate <=> Diphosphate + UDP-glucose (R00289, EC 2.7.7.9). Catalysed by UTP--glucose-1-phosphate uridylyltransferase: VIBHAR_03707.
- D-Glucose 1-phosphate <=> alpha-D-Glucose 6-phosphate (R00959, EC 5.4.2.2). Catalysed by phosphoglucomutase: VIBHAR_01345.
- 3-beta-D-Galactosyl-sn-glycerol <=> Glycerol + D-Galactose. 3-beta-D-Galactosyl-sn-glycerol + H2O <=> D-Galactose + Glycerol (R01104, EC 3.2.1.22). Catalysed by alpha-galactosidase: VIBHAR_01858.
- Epimelibiose <=> D-Mannose + D-Galactose. Epimelibiose + H2O <=> D-Mannose + D-Galactose (R01329, EC 3.2.1.22). Catalysed by alpha-galactosidase: VIBHAR_01858.
- Melibiitol <=> D-Sorbitol + D-Galactose. Melibiitol + H2O <=> D-Sorbitol + D-Galactose (R02926, EC 3.2.1.22). Catalysed by alpha-galactosidase: VIBHAR_01858.

Compounds on the reference map, across all species
UDP-glucose; D-Glucose; UDP-alpha-D-galactose; D-Fructose 6-phosphate; Sucrose; D-Fructose; D-Glucose 1-phosphate; Glycerone phosphate; Glycerol; D-Glyceraldehyde 3-phosphate; D-Galactose; myo-Inositol; D-Mannose; Lactose; alpha-D-Glucose; alpha-D-Galactose 1-phosphate; Raffinose; D-Glyceraldehyde; alpha-D-Glucose 6-phosphate; D-Sorbitol; D-Tagatose; D-Galactonate; alpha-D-Galactose; D-Tagatose 6-phosphate; D-Galactose 6-phosphate; N-Acetyl-D-galactosamine; 2-Dehydro-3-deoxy-D-galactonate; alpha-D-Galactosyl-(1->3)-1D-myo-inositol; 2-Dehydro-3-deoxy-6-phospho-D-galactonate; Stachyose; Galactitol; D-Galactosamine; D-Galactono-1,5-lactone; D-Galactono-1,4-lactone; UDP-alpha-D-galactofuranose; D-Tagatose 1,6-bisphosphate; Lactose 6'-phosphate; Melibiitol; Epimelibiose; 3-beta-D-Galactosyl-sn-glycerol; Melibiose; D-Gal alpha 1->6D-Gal alpha 1->6D-Glucose; Galactan; Galactitol 1-phosphate; N-Acetyl-D-galactosamine 6-phosphate; D-Galactosamine 6-phosphate

Modules complete in this genome
- Galactose degradation, Leloir pathway, galactose => alpha-D-glucose-1P (M00632)
- UDP-Gal biosynthesis, Gal => UDP-Gal (M00554)

Related pathways
- Glycolysis / Gluconeogenesis; Pentose phosphate pathway; Pentose and glucuronate interconversions; Fructose and mannose metabolism; Amino sugar and nucleotide sugar metabolism
